Protein homeostasis > ubiquitin-proteasome system > 26S proteasome > 19S regulatory particle > base subcomplex
Spirodela polyrhiza, MapMan bin assignment (MapMan store resource 545)

Identifier: 19.2.5.2.1
Parent bin: Protein homeostasis > ubiquitin-proteasome system > 26S proteasome > 19S regulatory particle
Child terms with annotated genes: Protein homeostasis > ubiquitin-proteasome system > 26S proteasome > 19S regulatory particle > base subcomplex > regulatory component RPT1 (2); Protein homeostasis > ubiquitin-proteasome system > 26S proteasome > 19S regulatory particle > base subcomplex > regulatory component RPN13 (1); Protein homeostasis > ubiquitin-proteasome system > 26S proteasome > 19S regulatory particle > base subcomplex > regulatory component RPT2 (1); Protein homeostasis > ubiquitin-proteasome system > 26S proteasome > 19S regulatory particle > base subcomplex > regulatory component RPT3 (2); Protein homeostasis > ubiquitin-proteasome system > 26S proteasome > 19S regulatory particle > base subcomplex > regulatory component RPT4 (2); Protein homeostasis > ubiquitin-proteasome system > 26S proteasome > 19S regulatory particle > base subcomplex > regulatory component RPT5 (1); Protein homeostasis > ubiquitin-proteasome system > 26S proteasome > 19S regulatory particle > base subcomplex > regulatory component RPT6 (1); Protein homeostasis > ubiquitin-proteasome system > 26S proteasome > 19S regulatory particle > base subcomplex > regulatory component RPN1 (1); Protein homeostasis > ubiquitin-proteasome system > 26S proteasome > 19S regulatory particle > base subcomplex > regulatory component RPN2 (2); Protein homeostasis > ubiquitin-proteasome system > 26S proteasome > 19S regulatory particle > base subcomplex > regulatory component RPN10 (2)

Protein homeostasis > ubiquitin-proteasome system > 26S proteasome > 19S regulatory particle > base subcomplex > regulatory component RPT1 (2):
- spipo9g0002100
- spipo16g0056800

Protein homeostasis > ubiquitin-proteasome system > 26S proteasome > 19S regulatory particle > base subcomplex > regulatory component RPN13 (1):
spipo12g0064100

Protein homeostasis > ubiquitin-proteasome system > 26S proteasome > 19S regulatory particle > base subcomplex > regulatory component RPT2 (1):
- spipo10g0011200

Protein homeostasis > ubiquitin-proteasome system > 26S proteasome > 19S regulatory particle > base subcomplex > regulatory component RPT3 (2):
spipo27g0006000, spipo6g0014400

Protein homeostasis > ubiquitin-proteasome system > 26S proteasome > 19S regulatory particle > base subcomplex > regulatory component RPT4 (2):
- spipo13g0027400
- spipo18g0025000

Protein homeostasis > ubiquitin-proteasome system > 26S proteasome > 19S regulatory particle > base subcomplex > regulatory component RPT5 (1):
- spipo2g0020000

Protein homeostasis > ubiquitin-proteasome system > 26S proteasome > 19S regulatory particle > base subcomplex > regulatory component RPT6 (1):
- spipo14g0001600

Protein homeostasis > ubiquitin-proteasome system > 26S proteasome > 19S regulatory particle > base subcomplex > regulatory component RPN1 (1):
spipo5g0057300

Protein homeostasis > ubiquitin-proteasome system > 26S proteasome > 19S regulatory particle > base subcomplex > regulatory component RPN2 (2):
spipo10g0001700 spipo12g0062900

Protein homeostasis > ubiquitin-proteasome system > 26S proteasome > 19S regulatory particle > base subcomplex > regulatory component RPN10 (2):
- spipo17g0029500
- spipo1g0066700
